L-methionine biosynthesis via de novo pathway in Bacillus coahuilensis p1.1.43

Class: Amino-acid biosynthesis. Proteins placed by automatic annotation (unreviewed entries).

Sub-pathway: L-homoserine from L-aspartate
Step 1 of 3: aspartate kinase (EC 2.7.2.4). Genes: Q75_11090 (A0A147K774), Q75_06435 (A0A147K9R8)
  L-aspartate + ATP = 4-phospho-L-aspartate + ADP [RHEA:23776]
Step 2 of 3: aspartate-semialdehyde dehydrogenase (EC 1.2.1.11). Genes: asd (Q75_06430, A0A147K9Q7)
  L-aspartate 4-semialdehyde + phosphate + NADP(+) = 4-phospho-L-aspartate + NADPH + H(+) [RHEA:24284]
Step 3 of 3: homoserine dehydrogenase (EC 1.1.1.3). Genes: Q75_09235 (A0A147K837)
  L-homoserine + NADP(+) = L-aspartate 4-semialdehyde + NADPH + H(+) [RHEA:15761]

Sub-pathway: O-acetyl-L-homoserine from L-homoserine
Step 1 of 1: homoserine O-acetyltransferase (EC 2.3.1.31). Genes: metXA (Q75_13330, A0A147K629)
  L-homoserine + acetyl-CoA = O-acetyl-L-homoserine + CoA [RHEA:13701]
